Coenzyme F420 biosynthesis in Metallosphaera yellowstonensis MK1

Class: Cofactor biosynthesis. Proteins placed by automatic annotation (unreviewed entries).

Other members. Genes: MetMK1DRAFT_00005530 (H2C1D0)
